Organism: Balaenoptera acutorostrata. Proteins placed by automatic annotation (unreviewed entries).

Sub-pathway: L-ascorbate from UDP-alpha-D-glucuronate
Step 4 of 4: L-gulonolactone oxidase (EC 1.1.3.8). Genes: LOC103015173 (A0A384AZQ4)
  L-gulono-1,4-lactone + O2 = L-ascorbate + H2O2 + H(+) [RHEA:32363]

Pathway: L-ascorbate biosynthesis via UDP-alpha-D-glucuronate pathway (cofactor biosynthesis) in Balaenoptera acutorostrata.
